Organism: Erigeron canadensis
Source: MapMan bin assignment (PLAZA 5.0)

Genes assigned to this bin (2):
- ECA234G1941
- ECA233G1027

MapMan bin: Cell cycle organisation > mitosis and meiosis > meiotic recombination > meiotic initiation > transcription factor (MMD1/DUET)
Identifier: 13.3.5.1.3
Parent bin: Cell cycle organisation > mitosis and meiosis > meiotic recombination > meiotic initiation
